Urate degradation in Hymenobacter roseosalivarius DSM 11622

Class: Purine metabolism. Proteins placed by automatic annotation (unreviewed entries).

Sub-pathway: (S)-allantoin from urate
Step 1 of 3: factor independent urate hydroxylase (EC 1.7.3.3). Genes: SAMN00120144_1189 (A0A1W1V4G3)
  urate + O2 + H2O = 5-hydroxyisourate + H2O2 [RHEA:21368]
